Organism: Chromochloris zofingiensis
Source: CzofingiensisCyc enzyme list, placed on PMN pathways by enzyme name (computationally predicted pathway/genome database)

Steps:
1. choline + ATP => H+ + phosphocholine + ADP (EC 2.7.1.32)
   enzyme: choline kinase, encoded by UNPLg00491
2. H+ + phosphocholine + CTP => CDP-choline + diphosphate (EC 2.7.7.15)
   enzyme: CTP:phosphocholine cytidylyltransferase, encoded by Cz12g21150
3. a 1,2-diacyl-sn-glycerol + CDP-choline => a phosphatidylcholine + CMP + H+ (EC 2.7.8.2)
   no enzyme is linked to this step in the database

Genes (2): UNPLg00491, Cz12g21150

The pathway described above is: phosphatidylcholine biosynthesis I

Identifier: PWY3O-450
Synonyms: CDP-choline pathway; Kennedy pathway
Pathway class: Phosphatidylcholine Biosynthesis
Evidence in the reference record: author statement, computational
References: PMID 16807089

Summary (from the reference record of this pathway):
General Background Phosphatidylcholine is one of the major constituents of membrane phospholipids in eukaryotes (see superpathway of phospholipid biosynthesis II (plants)). It is also present in the membranes of some bacteria. The phosphatidylcholine biosynthetic pathways vary among different organisms. At least four alternative routes have been reported in plants (see 1-4 below, [PMID 16666397, 16666464, 11115895, 7998981, 15147879]). Additional routes were reported in animals and yeast (see 1 and 5 below, [PMID 438165, 16246068] and reviewed in [PMID 18204095, 17010666]) and bacteria (see 1, 5 and 6 below, [PMID 10858449, 14756787] and reviewed in [PMID 14663079, 20656373]). 1) The first pathway (depicted here) is a branch of the Kennedy pathway for the de novo biosynthesis of phosphatidylethanolamine (a phosphatidylethanolamine) and phosphatidylcholine (a phosphatidylcholine) in eukaryotes (reviewed in [PMID 20503434]) (see also phosphatidylethanolamine biosynthesis II). 2) The second pathway (phosphatidylcholine biosynthesis II) depends on three consecutive N-methylation steps that are carried out on phospho-bases, phosphoethanolamine, phospho-N-methylethanolamine, and phospho-N-dimethylethanolamine. 3) The third pathway (phosphatidylcholine biosynthesis III) depends on an initial N-methylation with phospho-base phosphoethanolamine, and followed by two downstream N-methylations on phosphatidyl-bases, phosphatidyl-N-methylethanolamine and phosphatidyl-N-dimethylethanolamine. In plants, phosphatidyl-N-methylethanolamine is believed to be derived from CDP-methylethanolamine, whereas in animals, it is a direct methylation product from phosphatidylethanolamine [PMID 438165]. 4) The fourth pathway (phosphatidylcholine biosynthesis IV) depends on two N-methylations with phospho-base phosphoethanolamine and phospho-N-methylethanolamine, followed by a downstream N-methylation on phosphatidyl-base phosphatidyl-N-dimethylethanolamine. 5) The fifth pathway (phosphatidylcholine biosynthesis V) depends on the direct conversion of the phosphatidyl-base phosphatidylethanolamine to phosphatidylcholine by successive methylations. 6) The sixth pathway (phosphatidylcholine biosynthesis VI) involves a one-step direct condensation of choline with CDP-diacylglycerol to form phosphatidylcholine by the bacterial enzyme phosphatidylcholine synthase (EC 2.7.8.24). About This Pathway This pathway depends on choline kinase and on the availability of choline. Animals obtain choline, an essential nutrient, primarily from the diet. They can also produce choline by conversion of phosphatidylethanolamine to phosphatidylcholine (see 5 above) followed by catabolism of phosphatidylcholine to choline (see pathway phospholipases) (reviewed in [PMID 18204095]). The yeast Saccharomyces cerevisiae also utilizes the pathway shown here, although the methylation pathway shown in phosphatidylcholine biosynthesis V is its primary pathway. In the pathway shown here, either exogenous choline is taken up by active transport, or endogenous choline can be obtained from phosphatidylcholine turnover (reviewed in [PMID 17010666, 16246068]). It is generally accepted that plants produce phosphatidylcholine via a mixed CDP-choline and methylation pathway (in [PMID 15147879]) (see pathway superpathway of phosphatidylcholine biosynthesis). Choline kinase activity has been reported from a number of plants such as Arabidopsis [PMID 15147879], soybean [PMID 8934624] and castor bean [PMID 2925673]. In Arabidopsis, this pathway is significant when the plants are under salt stress [PMID 2925673]. In addition, this pathway has been identified in the bacterium Treponema denticola [PMID 14756787].
